Pathway: Integrated stress response (ISR) signaling pathway - Agrilutibacter solisilvae
KEGG pathway lsf04156
Organism: Agrilutibacter solisilvae (Prokaryotes > Bacteria > other Gammaproteobacteria > Agrilutibacter)
The steps and any description are KEGG's general ones. This genome's genes are matched to them by orthology.
Only part of this genome's gene assignments is listed here.
Class: Cellular Processes > Cell growth and death

Genes
dnaK (I8J32_012330): molecular chaperone DnaK [K04043]
groL (I8J32_006335): chaperonin GroEL [K04077; EC 5.6.1.7]
